# Tryptophan metabolism - Tenacibaculum singaporense
KEGG pathway tsig00380
Organism: Tenacibaculum singaporense (Prokaryotes > Bacteria > Bacteroidota > Tenacibaculum)
Genes are placed on KEGG's reference pathway by orthology. The organism may not use every step.
Class: Metabolism > Amino acid metabolism

[Tryptophan metabolism, tryptophan => kynurenine => 2-aminomuconate (module M00038, partly present)]
Step 1: L-Tryptophan => L-Formylkynurenine. L-Tryptophan + Oxygen <=> L-Formylkynurenine (R00678, EC 1.13.11.11). Catalysed by tryptophan 2,3-dioxygenase: D6T69_01795.
Step 2: L-Formylkynurenine => L-Kynurenine. Reaction R01959. No gene is listed for this step.
Step 3: L-Kynurenine => 3-Hydroxy-L-kynurenine. L-Kynurenine + Oxygen + NADPH + H+ <=> 3-Hydroxy-L-kynurenine + NADP+ + H2O (R01960, EC 1.14.13.9). Catalysed by kynurenine 3-monooxygenase: D6T69_12465.
Step 4: 3-Hydroxy-L-kynurenine => 3-Hydroxyanthranilate. 3-Hydroxy-L-kynurenine + H2O <=> 3-Hydroxyanthranilate + L-Alanine (R02668, EC 3.7.1.3). Catalysed by kynureninase: kynU (D6T69_12475).
Step 5: 3-Hydroxyanthranilate => 2-Amino-3-carboxymuconate semialdehyde. 3-Hydroxyanthranilate + Oxygen <=> 2-Amino-3-carboxymuconate semialdehyde (R02665, EC 1.13.11.6). Catalysed by 3-hydroxyanthranilate 3,4-dioxygenase: D6T69_12435.
Step 6: 2-Amino-3-carboxymuconate semialdehyde => 2-Aminomuconate semialdehyde. 2-Amino-3-carboxymuconate semialdehyde <=> 2-Aminomuconate semialdehyde + CO2 (R04323, EC 4.1.1.45). Catalysed by aminocarboxymuconate-semialdehyde decarboxylase: D6T69_12430.
Step 7: 2-Aminomuconate semialdehyde => 2-Aminomuconate. 2-Aminomuconate semialdehyde + NAD+ + H2O <=> 2-Aminomuconate + H+ + NADH (R03889, EC 1.2.1.32). Catalysed by aminomuconate-semialdehyde/2-hydroxymuconate-6-semialdehyde dehydrogenase: D6T69_12450.

[Further reactions]
  3-Hydroxyanthranilate => Cinnavalininate. 2 3-Hydroxyanthranilate + 4 Oxygen <=> Cinnavalininate + 2 Superoxide + 2 Hydrogen peroxide + 2 H+ (R02670, EC 1.11.1.21). Catalysed by catalase-peroxidase: katG (D6T69_06140).
  Indole-3-acetaldehyde => Indole-3-acetate. Indole-3-acetaldehyde + NAD+ + H2O <=> Indole-3-acetate + NADH + H+ (R02678, EC 1.2.1.3). Catalysed by aldehyde dehydrogenase (NAD+): D6T69_04890.
  (Indol-3-yl)acetamide => Indole-3-acetate. (Indol-3-yl)acetamide + H2O <=> Indole-3-acetate + Ammonia (R03096, EC 3.5.1.4). Catalysed by amidase: D6T69_13045.
  L-Formylkynurenine => Formylanthranilate. L-Formylkynurenine + H2O <=> Formylanthranilate + L-Alanine (R03936, EC 3.7.1.3). Catalysed by kynureninase: kynU.
  L-Kynurenine => Anthranilate. L-Kynurenine + H2O <=> Anthranilate + L-Alanine (R00987, EC 3.7.1.3). Catalysed by kynureninase: kynU.
  2-Oxoadipate => Glutaryl-CoA. 2-Oxoadipate + CoA + NAD+ <=> Glutaryl-CoA + CO2 + NADH + H+ (R01933, EC 1.2.1.-). Catalysed by dihydrolipoyl dehydrogenase: lpdA (D6T69_11305), lpdA (D6T69_15140); 2-oxoglutarate dehydrogenase E2 component (dihydrolipoamide succinyltransferase): odhB (D6T69_01065), D6T69_07455.
  Glutaryl-CoA => Crotonoyl-CoA. Glutaryl-CoA + Electron-transferring flavoprotein <=> Crotonoyl-CoA + Reduced electron-transferring flavoprotein + CO2 (R02488, EC 1.3.8.6). Catalysed by glutaryl-CoA dehydrogenase: D6T69_02380.
  Acetoacetyl-CoA => Acetyl-CoA. 2 Acetyl-CoA <=> CoA + Acetoacetyl-CoA (R00238, EC 2.3.1.9). Catalysed by acetyl-CoA C-acetyltransferase: D6T69_06775.
  2-Aminomuconate => gamma-Oxalocrotonate. 2-Aminomuconate + H2O <=> gamma-Oxalocrotonate + Ammonia (R03887, EC 3.5.99.5). Catalysed by 2-aminomuconate deaminase: D6T69_12455.
  5-Hydroxyindoleacetaldehyde => 5-Hydroxyindoleacetate. 5-Hydroxyindoleacetaldehyde + NAD+ + H2O <=> 5-Hydroxyindoleacetate + H+ + NADH (R04903, EC 1.2.1.3). Catalysed by aldehyde dehydrogenase (NAD+): D6T69_04890.

[Compounds on the reference map, across all species]
Acetyl-CoA; L-Tryptophan; Anthranilate; 2-Oxoadipate; L-Kynurenine; Indolepyruvate; Acetoacetyl-CoA; Tryptamine; Indole; Glutaryl-CoA; 3-Hydroxyanthranilate; Indole-3-acetaldehyde; 5-Hydroxy-L-tryptophan; Serotonin; Crotonoyl-CoA; Indole-3-acetate; Indole-3-ethanol; N-Acetylserotonin; 7,8-Dihydroxykynurenate; (S)-3-Hydroxybutanoyl-CoA; 7,8-Dihydro-7,8-dihydroxykynurenate; 4-(2-Aminophenyl)-2,4-dioxobutanoate; Melatonin; 4-Hydroxy-2-quinolinecarboxylic acid; 2-Aminophenol; 2-Aminophenoxazin-3-one; N-Acetylisatin; 2-Aminomuconate; N-Acetylindoxyl; Xanthurenic acid; (Indol-3-yl)acetamide; L-Formylkynurenine; 2,3-Dihydroxyindole; Indole-3-acetaldehyde oxime; 3-Indoleacetonitrile; 3-Hydroxy-L-kynurenine; (Indol-3-yl)glycolaldehyde; gamma-Oxalocrotonate; 2-Formylaminobenzaldehyde; Quinolinate; 2-Aminomuconate semialdehyde; 2-Amino-3-carboxymuconate semialdehyde; 5-Hydroxyindoleacetaldehyde; 5-Hydroxyindoleacetate; 3-Hydroxykynurenamine; 4,8-Dihydroxyquinoline; 5-Hydroxykynurenamine; 4,6-Dihydroxyquinoline; Cinnavalininate; 5-(3'-Carboxy-3'-oxopropenyl)-4,6-dihydroxypicolinate; Formyl-N-acetyl-5-methoxykynurenamine; 6-Hydroxymelatonin; 3-Methylindolepyruvate; 4-(2-Amino-3-hydroxyphenyl)-2,4-dioxobutanoate; 5-Hydroxyindolepyruvate; Formyl-5-hydroxykynurenamine; 5-Hydroxy-N-formylkynurenine; 5-Hydroxykynurenine; 4-(2-Amino-5-hydroxyphenyl)-2,4-dioxobutanoate; Formylanthranilate; 5-(2'-Formylethyl)-4,6-dihydroxypicolinate; 5-(2'-Carboxyethyl)-4,6-dihydroxypicolinate; 5-(3'-Carboxy-3'-oxopropyl)-4,6-dihydroxypicolinate; Indoxyl; 5-Methoxytryptamine; 5-Methoxyindoleacetate; 6-Hydroxykynurenate; 8-Methoxykynurenate; 3-Methoxyanthranilate; 5-Hydroxyindoleacetylglycine; 3-Methyldioxyindole; 2-Formaminobenzoylacetate; Glucobrassicin; N-Methylserotonin; N-Methyltryptamine; Skatole; Picolinic acid; Indolylmethylthiohydroximate; Indolylmethyl-desulfoglucosinolate; S-(Indolylmethylthiohydroximoyl)-L-cysteine; N-Hydroxyl-tryptamine; (R)-(Indol-3-yl)lactate; 2-Oxoindole-3-acetate; Didemethylasterriquinone D

[Related pathways]
  Glycolysis / Gluconeogenesis; Benzoate degradation; Phenylalanine, tyrosine and tryptophan biosynthesis; Nicotinate and nicotinamide metabolism
